Fructose and mannose metabolism in Clostridium estertheticum subsp estertheticum DSM 8809
Subsystem of EMBL GEMs Clostridium estertheticum subsp estertheticum DSM 8809, a genome-scale metabolic model of Clostridium estertheticum subsp estertheticum DSM 8809. It holds 3 reactions and 2 genes.
The model file names no subsystems; reactions are grouped by the subsystem or pathway that their identifiers have in BiGG, VMH, KEGG or MetaCyc, so a group may be only a fragment of its pathway.

1. D Fructose 1 phosphate D glyceraldehyde 3 phosphate lyase, EC 4.1.2.13
   D-Fructose 1-phosphate ⇌ Dihydroxyacetone phosphate + D-Glyceraldehyde  (cytosol)
   Genes: LL032_RS21440

2. Mannose 1 phosphate guanylyltransferase, EC 2.7.7.13
   GTP + H+ + D-Mannose 1-phosphate → GDP-D-mannose + Diphosphate  (cytosol)
   Genes: LL032_RS18325

3. D sorbitol dehydrogenase  D fructose producing, EC 1.1.1.15
   NAD+ + D-Sorbitol → D-Fructose + H+ + NADH  (cytosol)